Pantothenate and CoA biosynthesis - Histoplasma mississippiense
KEGG pathway aje00770
Organism: Histoplasma mississippiense (Eukaryotes > Fungi > Ascomycetes > Eurotiomycetes)
The steps and any description are KEGG's general ones. This genome's genes are matched to them by orthology.
Class: Metabolism > Metabolism of cofactors and vitamins

Coenzyme A biosynthesis, pantothenate => CoA (module M00120, partly present):
1. Pantothenate => D-4'-Phosphopantothenate. ATP + Pantothenate <=> ADP + D-4'-Phosphopantothenate (R03018, EC 2.7.1.33). Catalysed by type II pantothenate kinase: HCAG_07264.
2. D-4'-Phosphopantothenate => (R)-4'-Phosphopantothenoyl-L-cysteine. ATP + D-4'-Phosphopantothenate + L-Cysteine <=> AMP + Diphosphate + (R)-4'-Phosphopantothenoyl-L-cysteine (R04230, EC 6.3.2.51). Catalysed by phosphopantothenate---cysteine ligase (ATP): HCAG_07269.
3. (R)-4'-Phosphopantothenoyl-L-cysteine => Pantetheine 4'-phosphate. (R)-4'-Phosphopantothenoyl-L-cysteine <=> Pantetheine 4'-phosphate + CO2 (R03269, EC 4.1.1.36). Catalysed by phosphopantothenoylcysteine decarboxylase: HCAG_07862.
4. Pantetheine 4'-phosphate <=> Dephospho-CoA. Reaction R03035. No gene is listed for this step.
5. Dephospho-CoA => CoA. ATP + Dephospho-CoA <=> ADP + CoA (R00130, EC 2.7.1.24). Catalysed by dephospho-CoA kinase: HCAG_00339.

Pantothenate biosynthesis, valine/L-aspartate => pantothenate (module M00119, partly present):
1. L-Valine <=> 3-Methyl-2-oxobutanoic acid. L-Valine + 2-Oxoglutarate <=> 3-Methyl-2-oxobutanoic acid + L-Glutamate (R01214, EC 2.6.1.42). Catalysed by branched-chain amino acid aminotransferase: HCAG_03302, HCAG_08945.
2. 3-Methyl-2-oxobutanoic acid => 2-Dehydropantoate. 5,10-Methylenetetrahydrofolate + 3-Methyl-2-oxobutanoic acid + H2O <=> Tetrahydrofolate + 2-Dehydropantoate (R01226, EC 2.1.2.11). Catalysed by 3-methyl-2-oxobutanoate hydroxymethyltransferase: HCAG_05833.
3. 2-Dehydropantoate <=> (R)-Pantoate. Reaction R02472. No gene is listed for this step.
4. New starting compound: L-Aspartate => beta-Alanine. Reaction R00489. No gene is listed for this step.
5. (R)-Pantoate + beta-Alanine => Pantothenate. ATP + (R)-Pantoate + beta-Alanine <=> AMP + Diphosphate + Pantothenate (R02473, EC 6.3.2.1). Catalysed by pantoate--beta-alanine ligase: HCAG_00921.

Further reactions:
- 3-Aminopropanal => beta-Alanine. 3-Aminopropanal + NAD+ + H2O <=> beta-Alanine + NADH + H+ (R00904, EC 1.2.1.3). Catalysed by aldehyde dehydrogenase (NAD+): HCAG_06205, HCAG_08367.
- CoA + Apo-[acyl-carrier protein] => Acyl-carrier protein + Adenosine 3',5'-bisphosphate. CoA + Apo-[acyl-carrier protein] <=> Adenosine 3',5'-bisphosphate + Acyl-carrier protein (R01625, EC 2.7.8.7, 2.7.8.-). Catalysed by holo-[acyl-carrier protein] synthase: HCAG_08024; 4'-phosphopantetheinyl transferase: HCAG_07339.
- Pyruvate => (S)-2-Acetolactate. (S)-2-Acetolactate + CO2 <=> 2 Pyruvate (R00226, EC 2.2.1.6). Catalysed by acetolactate synthase I/II/III large subunit: HCAG_00104; acetolactate synthase I/III small subunit: HCAG_05584.
- (S)-2-Acetolactate => (R)-2,3-Dihydroxy-3-methylbutanoate. (R)-2,3-Dihydroxy-3-methylbutanoate + NADP+ <=> (S)-2-Acetolactate + NADPH + H+ (R04439, EC 1.1.1.86). Catalysed by ketol-acid reductoisomerase: HCAG_08890.
- (R)-2,3-Dihydroxy-3-methylbutanoate => 3-Methyl-2-oxobutanoic acid. (R)-2,3-Dihydroxy-3-methylbutanoate <=> 3-Methyl-2-oxobutanoic acid + H2O (R04441, EC 4.2.1.9). Catalysed by dihydroxy-acid dehydratase: HCAG_04000, HCAG_04577.
- Pantetheine => Pantetheine 4'-phosphate. ATP + Pantetheine <=> ADP + Pantetheine 4'-phosphate (R02971, EC 2.7.1.33). Catalysed by type II pantothenate kinase: HCAG_07264.
- N-((R)-Pantothenoyl)-L-cysteine => (R)-4'-Phosphopantothenoyl-L-cysteine. ATP + N-((R)-Pantothenoyl)-L-cysteine <=> ADP + (R)-4'-Phosphopantothenoyl-L-cysteine (R04391, EC 2.7.1.33). Catalysed by type II pantothenate kinase: HCAG_07264.

Compounds on the reference map, across all species:
CoA; Pyruvate; L-Aspartate; Adenosine 3',5'-bisphosphate; L-Cysteine; beta-Alanine; Uracil; 3-Methyl-2-oxobutanoic acid; L-Valine; Acyl-carrier protein; 5,6-Dihydrouracil; (R)-Pantoate; Spermine; Pantetheine; Pantothenate; Dephospho-CoA; 2-Dehydropantoate; (R)-4-Dehydropantoate; (R)-3,3-Dimethylmalate; Pantetheine 4'-phosphate; 3-Ureidopropionate; D-4'-Phosphopantothenate; Apo-[acyl-carrier protein]; N-((R)-Pantothenoyl)-L-cysteine; (R)-2,3-Dihydroxy-3-methylbutanoate; (R)-4'-Phosphopantothenoyl-L-cysteine; 3-Aminopropanal; Pantothenol; (S)-2-Acetolactate; (R)-4-Phosphopantoate

Modules complete in this genome:
- Valine/isoleucine biosynthesis, pyruvate => valine / 2-oxobutanoate => isoleucine (M00019)

Related pathways:
- Glycolysis / Gluconeogenesis; Pyrimidine metabolism; Alanine, aspartate and glutamate metabolism; Cysteine and methionine metabolism; Arginine and proline metabolism; beta-Alanine metabolism; Propanoate metabolism
